Carbon fixation pathways in prokaryotes - Gryllotalpicola protaetiae
KEGG pathway gry00720
Organism: Gryllotalpicola protaetiae (Prokaryotes > Bacteria > Actinomycetota > Gryllotalpicola)
Projected from a reference pathway through KEGG orthologs, so not all of it need apply to this organism.
Only part of this genome's gene assignments is listed here.
Class: Metabolism > Energy metabolism

[Reactions]
  Succinate <=> Fumarate. Quinone + Succinate <=> Hydroquinone + Fumarate (R02164, EC 1.3.5.1). Catalysed by succinate dehydrogenase cytochrome b subunit: sdhC (D7I44_12350).
  Acetoacetyl-CoA => Acetyl-CoA. 2 Acetyl-CoA <=> CoA + Acetoacetyl-CoA (R00238, EC 2.3.1.9). Catalysed by acetyl-CoA C-acetyltransferase: D7I44_14625.
  Phosphoenolpyruvate => Oxaloacetate. Orthophosphate + Oxaloacetate <=> H2O + Phosphoenolpyruvate + CO2 (R00345, EC 4.1.1.31). Catalysed by phosphoenolpyruvate carboxylase: D7I44_03645.
  Succinate => Succinyl-CoA. ATP + Succinate + CoA <=> ADP + Orthophosphate + Succinyl-CoA (R00405, EC 6.2.1.5). Catalysed by succinyl-CoA synthetase alpha subunit: sucD (D7I44_04820).
  Isocitrate => cis-Aconitate. Isocitrate <=> cis-Aconitate + H2O (R01900, EC 4.2.1.3). Catalysed by aconitate hydratase A / 2-methylisocitrate dehydratase: acnA (D7I44_16745).
  cis-Aconitate => Citrate. Citrate <=> cis-Aconitate + H2O (R01325, EC 4.2.1.3). Catalysed by aconitate hydratase A / 2-methylisocitrate dehydratase: acnA.
  Acetate => Acetyl-CoA. ATP + Acetate + CoA <=> AMP + Diphosphate + Acetyl-CoA (R00235, EC 6.2.1.1). Catalysed by acetyl-CoA synthetase: acs (D7I44_12090).
